Organism: Sinocyclocheilus grahami. Proteins placed by automatic annotation (unreviewed entries).

Sub-pathway: D-ribose 5-phosphate from D-ribulose 5-phosphate (non-oxidative stage)
Step 1 of 1: ribose-5-phosphate isomerase (EC 5.3.1.6). Genes: rpia (A0A672P6T2)
  aldehydo-D-ribose 5-phosphate = D-ribulose 5-phosphate [RHEA:14657]

Sub-pathway: D-glyceraldehyde 3-phosphate and beta-D-fructose 6-phosphate from D-ribose 5-phosphate and D-xylulose 5-phosphate (non-oxidative stage)
Step 2 of 3: transaldolase (EC 2.2.1.2). Genes: ENSSGRG00000022579.1 (A0A672MWG1), taldo1 (A0A672S8H1)
  D-sedoheptulose 7-phosphate + D-glyceraldehyde 3-phosphate = D-erythrose 4-phosphate + beta-D-fructose 6-phosphate [RHEA:17053]

Sub-pathway: D-ribulose 5-phosphate from D-glucose 6-phosphate (oxidative stage)
Step 1 of 3: glucose-6-phosphate dehydrogenase (NADP(+)) (EC 1.1.1.49); glucose-6-phosphate dehydrogenase [NAD(P)(+)] (EC 1.1.1.363). Genes: g6pd (A0A672QQR9), LOC107601313 (A0A672REC6)
  D-glucose 6-phosphate + NADP(+) = 6-phospho-D-glucono-1,5-lactone + NADPH + H(+) [RHEA:15841]
Step 2 of 3: 6-phosphogluconolactonase (EC 3.1.1.31). Genes: pgls (A0A672QNH8)
  6-phospho-D-glucono-1,5-lactone + H2O = 6-phospho-D-gluconate + H(+) [RHEA:12556]
Step 3 of 3: phosphogluconate dehydrogenase (NADP(+)-dependent, decarboxylating) (EC 1.1.1.44). Genes: LOC107586524 (A0A672RZD5)
  6-phospho-D-gluconate + NADP(+) = D-ribulose 5-phosphate + CO2 + NADPH [RHEA:10116]

Not placed at a step:
Other members. Genes: ENSSGRG00000022581.1 (A0A672N0Q1), h6pd (A0A672NB48), rpia (A0A672P3U7), ENSSGRG00000042444.1 (A0A672R5F5)

Pathway: pentose phosphate pathway (carbohydrate degradation) in Sinocyclocheilus grahami.
